Type II secretion/Type IV pili in Ruania alkalisoli RN3S43

Genome GCF_014960965.1 (Actinomycetota); 1 of 27 orthologous groups present.

- GspO, Type II secretion system/type IV prepilin peptidase GspO/PulO/PilD (COG1989): IM660_RS09895 (WP_193499133.1, 226 aa)
Not found in this genome: EpsS (COG6003), FimT (COG4970), GspC (COG3031), GspD (COG1450), GspE (COG2804), GspF (COG1459), GspL (COG4972), GspM (COG3166), GspN (COG6001), GspO (COG2165), GspS (COG6002), ComE (COG4796), PulJ (COG4795), PilO (COG3167), FimV (COG3170), PilA (COG4969), PilE (COG4968), PilF (COG3063), PilJ (COG6004), PilT (COG2805), PilV (COG4967), PilW (COG4966), PilX (COG4726), PilY1 (COG3419), PilX2 (COG6006), PilY2 (COG6005)
